Cell wall biosynthesis in Eubacterium ventriosum ATCC 27560
Subsystem of AGORA2 Eubacterium ventriosum ATCC 27560, a genome-scale metabolic model of Eubacterium ventriosum ATCC 27560, version 2.01. It holds 35 reactions and 21 genes.

- N-Acetyl-beta-D-mannosaminyl-1,4-N-acetyl-D- glucosaminyldiphosphoundecaprenol + 45 CDPglycerol <-> 45 CMP + 45 H+ + Prenol-45n teichoic acid in the cytosol. CDP-glycerol polyglycerophosphate glycerophosphotransferase, encoded by 411463.4.peg.1220 and 411463.4.peg.1221.
- 45 D-alanine + 45 ATP + Prenol-45n teichoic acid -> 45 AMP + 45 H2O + 45 Diphosphate + Prenol-45n teichoic acid-alanine substituted in the cytosol. D-alanine-polyphosphoribitol ligase, encoded by 411463.4.peg.1247 and 411463.4.peg.1248 and 411463.4.peg.1249.
- Peptidoglycan polymer (n-1 subunits) + Prenol-45n teichoic acid-alanine substituted <-> glycerol teichoic acid (n=45), linked, D-ala substituted + Undecaprenyl phosphate in the cytosol. Teichoic acid D-alanine substituted export, encoded by 411463.4.peg.1218.
- UDP-N-acetylmuramoyl-L-alanyl-gamma-D-glutamyl-L-lysyl-D-alanyl-D-alanine + Undecaprenyl phosphate -> Undecaprenyl-diphospho-N-acetylmuramoyl-L-alanyl-gamma-D-glutamyl-L-lysyl-D-alanyl-D-alanine + UMP in the cytosol. phospho-N-acetylmuramoyl-pentapeptide-transferase (gamma-glutamate) (EC 2.7.8.13), encoded by 411463.4.peg.973.
- Undecaprenyl-diphospho-N-acetylmuramoyl-L-alanyl-gamma-D-glutamyl-L-lysyl-D-alanyl-D-alanine + UDP-N-acetyl-alpha-D-glucosamine(2-) -> H+ + Undecaprenyl-diphospho-N-acetylmuramoyl-(N-acetylglucosamine)-L-alanyl-gamma-D-glutamyl-L-lysyl-D-alanyl-D-alanine + UDP in the cytosol. UDP-N-acetylglucosamine-N-acetylmuramyl-(pentapeptide)pyrophosphoryl-undecaprenol N-acetylglucosamine transferase (EC 2.4.1.227), encoded by 411463.4.peg.1228.
- ATP + Ammonium + Undecaprenyl-diphospho-N-acetylmuramoyl-(N-acetylglucosamine)-L-alanyl-gamma-D-glutamyl-L-lysyl-D-alanyl-D-alanine -> ADP + H+ + phosphate + Undecaprenyl-diphospho-N-acetylmuramoyl-(N-acetylglucosamine)-L-alanyl-D-isoglutaminyl-L-lysyl-D-alanyl-D-alanine in the cytosol. glutamine synthetase (uaaGgla) (EC 6.3.1.2), encoded by 411463.4.peg.559.
- H2O + 30 UDP-N-acetyl-D-galactosamine(2-) + 30 UDPglucose <-> minor teichoic acid (acetylgalactosamine glucose phosphate, n=30) + 30 UDP + 30 UMP in the cytosol. Minor teichoic acid synthesis (n=30), no gene assigned.
- Undecaprenyl phosphate + UDP-N-acetylmuramoyl-L-alanyl-D-glutamyl-meso-2,6-diaminopimeloyl-D-alanyl-D-alanine -> Undecaprenyl-diphospho-N-acetylmuramoyl-L-alanyl-D-glutamyl-meso-2,6-diaminopimeloyl-D-alanyl-D-alanine + UMP in the cytosol. phospho-N-acetylmuramoyl-pentapeptide-transferase (meso-2,6-diaminopimelate) (EC 2.7.8.13), encoded by 411463.4.peg.973.
- UDP-N-acetyl-alpha-D-glucosamine(2-) + Undecaprenyl-diphospho-N-acetylmuramoyl-L-alanyl-D-glutamyl-meso-2,6-diaminopimeloyl-D-alanyl-D-alanine -> H+ + Undecaprenyl-diphospho-N-acetylmuramoyl-(N-acetylglucosamine)-L-ala-D-glu-meso-2,6-diaminopimeloyl-D-ala-D-ala + UDP in the cytosol. UDP-N-acetylglucosamine-N-acetylmuramyl-(pentapeptide)pyrophosphoryl-undecaprenol N-acetylglucosamine transferase (EC 2.4.1.227), encoded by 411463.4.peg.1228.
- ATP + Ammonium + Undecaprenyl-diphospho-N-acetylmuramoyl-(N-acetylglucosamine)-L-ala-D-glu-meso-2,6-diaminopimeloyl-D-ala-D-ala -> ADP + H+ + phosphate + Undecaprenyl-diphospho-N-acetylmuramoyl-(N-acetylglucosamine)-L-alanyl-D-glutaminyl-meso-2,6-diaminopimeloyl-D-alanyl-D-alanine in the cytosol. glutamine synthetase (uaagmda) (EC 6.3.1.2), encoded by 411463.4.peg.559.
- Peptidoglycan polymer (n-1 subunits) + H+ + Undecaprenyl-diphospho-N-acetylmuramoyl-(N-acetylglucosamine)-L-ala-D-glu-meso-2,6-diaminopimeloyl-D-ala-D-ala -> Peptidoglycan polymer (n subunits) + CO2 + Undecaprenyl diphosphate in the cytosol. Peptidoglycan subunit synthesis, encoded by 411463.4.peg.2382.
- H2O + Undecaprenyl diphosphate -> H+ + phosphate + Undecaprenyl phosphate in the cytosol. undecaprenyl-diphosphatase (EC 3.6.1.27), encoded by 411463.4.peg.1539 or 411463.4.peg.950.
- Peptidoglycan polymer (n-1 subunits) + Prenol-45n teichoic acid-glucose substituted <-> glycerol teichoic acid (n=45), linked, glucose substituted + Undecaprenyl phosphate in the cytosol. Teichoic acid glucose substituted export, encoded by 411463.4.peg.1218.
- Peptidoglycan polymer (n-1 subunits) + Prenol-45n teichoic acid <-> glycerol teichoic acid (n=45), linked, unsubstituted + Undecaprenyl phosphate in the cytosol. Teichoic acid unsubstituted export, encoded by 411463.4.peg.1218.
- Acetyl-CoA + D-Glucosamine 1-phosphate -> N-Acetyl-D-glucosamine 1-phosphate + CoA + H+ in the cytosol. glucosamine-1-phosphate N-acetyltransferase (EC 2.3.1.157), encoded by 411463.4.2532_4_5.peg.
- ATP + Ammonium + Undecaprenyl-diphospho-N-acetylmuramoyl-(N-acetylglucosamine)-L-alanyl-D-glutamyl-L-lysyl-D-alanyl-D-alanine -> ADP + H+ + phosphate + Undecaprenyl-diphospho-N-acetylmuramoyl-(N-acetylglucosamine)-L-alanyl-D-glutaminyl-L-lysyl-D-alanyl-D-alanine in the cytosol. glutamine synthetase (uaaAgld) (EC 6.3.1.2), encoded by 411463.4.peg.559.
- Glycerol 3-phosphate + fa6coa,Iso-C16:0 CoA Isohexadecanoyl-CoA <-> 1-hexadecanoyl-sn-glycerol 3-phosphate + CoA in the cytosol. Hexadecanoyl(palmitoyl)-glycerol-3-phosphate O-acyltransferase, encoded by 411463.4.peg.1829 and 411463.4.peg.1854.
- D-Glucosamine 1-phosphate <-> D-Glucosamine 6-phosphate in the cytosol. phosphoglucosamine mutase (EC 5.4.2.10), encoded by 411463.4.1369_3.peg.
- Glycerol 3-phosphate + Stearoyl-CoA (n-C18:0CoA) -> 1-octadecanoyl-sn-glycerol 3-phosphate + CoA in the cytosol. Stearoyl-glycerol-3-phosphate O-acyltransferase, encoded by 411463.4.peg.1829 and 411463.4.peg.1854.
- Glycerol 3-phosphate + Tetradecanoyl-CoA (n-C14:0CoA) <-> 1-tetradecanoyl-sn-glycerol 3-phosphate + CoA in the cytosol. Tetradecanoyl-CoA(myristoyl)-glycerol-3-phosphate O-acyltransferase, encoded by 411463.4.peg.1829 and 411463.4.peg.1854.
- 24 CDPglycerol + Diglucosyl-1,2 dimyristoylglycerol <-> 24 CMP + 24 H+ + Myristoyllipoteichoic acid (n=24), linked, unsubstituted in the cytosol. myristoyl-lipoteichoic acid synthesis (n=24), linked, unsubstituted (EC 2.7.8.12), encoded by 411463.4.peg.1220 and 411463.4.peg.1221.
- 24 CDPglycerol + Diglucosyl-1,2 dipalmitoylglycerol <-> 24 CMP + 24 H+ + Palmitoyllipoteichoic acid (n=24), linked, unsubstituted in the cytosol. palmitoyl-lipoteichoic acid synthesis (n=24), linked, unsubstituted (EC 2.7.8.12), encoded by 411463.4.peg.1220 and 411463.4.peg.1221.
- 24 CDPglycerol + Diglucosyl-1,2 distearoylglycerol <-> 24 CMP + 24 H+ + Stearoyllipoteichoic acid (n=24), linked, unsubstituted in the cytosol. stearoyl-lipoteichoic acid synthesis (n=24), linked, unsubstituted (EC 2.7.8.12), encoded by 411463.4.peg.1220 and 411463.4.peg.1221.
- 24 CDPglycerol + Diglucosyl-1,2 dianteisopentadecanoylglycerol <-> Anteisopentadecanoyllipoteichoic acid (n=24), linked, unsubstituted + 24 CMP + 24 H+ in the cytosol. anteisopentadecanoyl-lipoteichoic acid synthesis (n=24), linked, unsubstituted (EC 2.7.8.12), encoded by 411463.4.peg.1220 and 411463.4.peg.1221.
- 24 CDPglycerol + Diglucosyl-1,2 dianteisoheptadecanoylglycerol <-> Anteisoheptadecanoyllipoteichoic acid (n=24), linked, unsubstituted + 24 CMP + 24 H+ in the cytosol. anteisoheptadecanoyl-lipoteichoic acid synthesis (n=24), linked, unsubstituted (EC 2.7.8.12), encoded by 411463.4.peg.1220 and 411463.4.peg.1221.
- 24 CDPglycerol + Diglucosyl-1,2 diisotetradecanoylglycerol <-> 24 CMP + 24 H+ + Isotetradecanoyllipoteichoic acid (n=24), linked, unsubstituted in the cytosol. isotetradecanoyl-lipoteichoic acid synthesis (n=24), linked, unsubstituted (EC 2.7.8.12), encoded by 411463.4.peg.1220 and 411463.4.peg.1221.
- 24 CDPglycerol + Diglucosyl-1,2 diisopentadecanoylglycerol <-> 24 CMP + 24 H+ + Isopentadecanoyllipoteichoic acid (n=24), linked, unsubstituted in the cytosol. isopentadecanoyl-lipoteichoic acid synthesis (n=24), linked, unsubstituted (EC 2.7.8.12), encoded by 411463.4.peg.1220 and 411463.4.peg.1221.
- 24 CDPglycerol + Diglucosyl-1,2 diisohexadecanoylglycerol <-> 24 CMP + 24 H+ + Isohexadecanoyllipoteichoic acid (n=24), linked, unsubstituted in the cytosol. isohexadecanoyl-lipoteichoic acid synthesis (n=24), linked, unsubstituted (EC 2.7.8.12), encoded by 411463.4.peg.1220 and 411463.4.peg.1221.
- 24 CDPglycerol + Diglucosyl-1,2 diisoheptadecanoylglycerol <-> 24 CMP + 24 H+ + Isoheptadecanoyllipoteichoic acid (n=24), linked, unsubstituted in the cytosol. isoheptadecanoyl-lipoteichoic acid synthesis (n=24), linked, unsubstituted (EC 2.7.8.12), encoded by 411463.4.peg.1220 and 411463.4.peg.1221.
- H+ + NADPH + UDP-N-acetyl-3-O-(1-carboxyvinyl)-D-glucosamine -> NADP+ + UDP-N-acetylmuramate in the cytosol. UDP-N-acetylenolpyruvoylglucosamine reductase (EC 1.1.1.158), encoded by 411463.4.peg.202.
- L-alanine + ATP + UDP-N-acetylmuramate -> ADP + H+ + phosphate + UDP-N-acetylmuramoyl-L-alanine in the cytosol. UDP-N-acetylmuramoyl-L-alanine synthetase (EC 6.3.2.8), encoded by 411463.4.peg.1692.
- ATP + D-Glutamate + UDP-N-acetylmuramoyl-L-alanine -> ADP + H+ + phosphate + UDP-N-acetylmuramoyl-L-alanyl-D-glutamate in the cytosol. UDP-N-acetylmuramoyl-L-alanyl-D-glutamate synthetase (EC 6.3.2.9), encoded by 411463.4.peg.974.
- meso-2,6-Diaminoheptanedioate + ATP + UDP-N-acetylmuramoyl-L-alanyl-D-glutamate -> ADP + H+ + phosphate + UDP-N-acetylmuramoyl-L-alanyl-D-gamma-glutamyl-meso-2,6-diaminopimelate in the cytosol. UDP-N-acetylmuramoyl-L-alanyl-D-glutamyl-meso-2,6-diaminopimelate synthetase (EC 6.3.2.13), encoded by 411463.4.peg.1877.
- D-Alanyl-D-alanine + ATP + UDP-N-acetylmuramoyl-L-alanyl-D-gamma-glutamyl-meso-2,6-diaminopimelate -> ADP + H+ + phosphate + UDP-N-acetylmuramoyl-L-alanyl-D-glutamyl-meso-2,6-diaminopimeloyl-D-alanyl-D-alanine in the cytosol. UDP-N-acetylmuramoyl-L-alanyl-D-glutamyl-meso-2,6-diaminopimeloyl-D-alanyl-D-alanine synthetase (EC 6.3.2.15), encoded by 411463.4.peg.70.
- Farnesyl diphosphate + 8 Isopentenyl diphosphate -> 8 Diphosphate + Undecaprenyl diphosphate in the cytosol. Undecaprenyl diphosphate synthase (EC 2.5.1.31), no gene assigned.